Organism: Desulfoluna limicola ASN36, genome GCF_021654575.1 (Thermodesulfobacteriota); 7 of 9 orthologous groups of one pathway present.

- FolE2, GTP cyclohydrolase II (COG1469; EC 3.5.4.16): L6434_RS06995 (WP_236892136.1, 266 aa)
  GTP + H2O = 7,8-dihydroneopterin 3'-triphosphate + formate + H(+)
- NIF3, GTP cyclohydrolase II (COG0327; EC 3.5.4.16): L6434_RS12025 (WP_236888291.1, 376 aa)
  GTP + H2O = 7,8-dihydroneopterin 3'-triphosphate + formate + H(+)
- PhoA, Alkaline phosphatase (COG1785; EC 3.1.3.1): L6434_RS05680 (WP_236891791.1, 531 aa)
  a phosphate monoester + H2O = an alcohol + phosphate
- FolK, 7,8-dihydro-6-hydroxymethylpterin-pyrophosphokinase (COG0801; EC 2.7.6.3): L6434_RS01545 (WP_236890980.1, 167 aa)
  6-hydroxymethyl-7,8-dihydropterin + ATP = (7,8-dihydropterin-6-yl)methyl diphosphate + AMP + H(+)
- FolP, Dihydropteroate synthase (COG0294; EC 2.5.1.15): L6434_RS22360 (WP_236890336.1, 286 aa)
  (7,8-dihydropterin-6-yl)methyl diphosphate + 4-aminobenzoate = 7,8-dihydropteroate + diphosphate
- FolC, Folylpolyglutamate synthase/Dihydrofolate synthase (COG0285; EC 6.3.2.12;EC 6.3.2.17): L6434_RS23610 (WP_236890581.1, 425 aa)
  7,8-dihydropteroate + L-glutamate + ATP = 7,8-dihydrofolate + ADP + phosphate + H(+); (6S)-5,6,7,8-tetrahydrofolyl-(gamma-L-Glu)(n) + L-glutamate + ATP = (6S)-5,6,7,8-tetrahydrofolyl-(gamma-L-Glu)(n+1) + ADP + phosphate + H(+)
- FolA, Dihydrofolate reductase (COG0262; EC 1.5.1.3): L6434_RS03040 (WP_236891285.1, 171 aa), L6434_RS04595 (WP_236891584.1, 157 aa), L6434_RS15965 (WP_236889078.1, 177 aa)
  (6S)-5,6,7,8-tetrahydrofolate + NADP(+) = 7,8-dihydrofolate + NADPH + H(+)
Not found in this genome: FolE (COG0302), FolB (COG1539)

Pathway or system: Folate biosynthesis.
